# Cytoskeleton organisation > actin and tubulin folding

Organism: Elaeis guineensis
Source: MapMan bin assignment (PLAZA 5.0)

Cytoskeleton organisation > actin and tubulin folding > CCT chaperonin folding complex (12):
- p5.00_sc00022_p0088
- p5.00_sc00023_p0062
- p5.00_sc00118_p0007
- p5.00_sc00001_p0682
- p5.00_sc00075_p0102
- p5.00_sc00002_p0217
- p5.00_sc00008_p0238
- p5.00_sc00041_p0009
- p5.00_sc00032_p0025
- p5.00_sc00061_p0087
- p5.00_sc00025_p0151
- p5.00_sc00058_p0056

Cytoskeleton organisation > actin and tubulin folding > Prefoldin co-chaperone complex (11):
- p5.00_sc00001_p0244
- p5.00_sc00009_p0084
- p5.00_sc00009_p0117
- p5.00_sc00019_p0193
- p5.00_sc00025_p0066
- p5.00_sc00025_p0113
- p5.00_sc00050_p0012
- p5.00_sc00067_p0040
- p5.00_sc00067_p0042
- p5.00_sc00072_p0047
- p5.00_sc00108_p0024

Cytoskeleton organisation > actin and tubulin folding > post-CCT Tubulin folding pathway (8):
- p5.00_sc00031_p0051
- p5.00_sc00045_p0012
- p5.00_sc00054_p0012
- p5.00_sc00062_p0002
- p5.00_sc00297_p0007
- p5.00_sc00348_p0013
- p5.00_sc02168_p0002
- p5.00_sc09511_p0001

Identifier: 20.3
Parent bin: Cytoskeleton organisation
Child terms with annotated genes: Cytoskeleton organisation > actin and tubulin folding > CCT chaperonin folding complex (12); Cytoskeleton organisation > actin and tubulin folding > Prefoldin co-chaperone complex (11); Cytoskeleton organisation > actin and tubulin folding > post-CCT Tubulin folding pathway (8)
